A KEGG organism pathway
Organism: Streptomyces spinosirectus (Prokaryotes > Bacteria > Actinomycetota > Streptomyces)
The steps and any description are KEGG's general ones. This genome's genes are matched to them by orthology.

## Reaction sequence 1
1) L-Glutamate => 4-Aminobutanoate. L-Glutamate <=> 4-Aminobutanoate + CO2 (R00261, EC 4.1.1.15). Catalysed by glutamate decarboxylase: LXH13_18980.
2) 4-Aminobutanoate <=> Succinate semialdehyde. 4-Aminobutanoate + 2-Oxoglutarate <=> Succinate semialdehyde + L-Glutamate (R01648, EC 2.6.1.19). Catalysed by 4-aminobutyrate aminotransferase: LXH13_34095, LXH13_31505; 4-aminobutyrate aminotransferase / (S)-3-amino-2-methylpropionate transaminase / 5-aminovalerate transaminase: gabT (LXH13_28720).
3) Succinate semialdehyde => Succinate. Succinate semialdehyde + NAD+ + H2O <=> Succinate + NADH + H+ (R00713, EC 1.2.1.16). Catalysed by succinate-semialdehyde dehydrogenase / glutarate-semialdehyde dehydrogenase: LXH13_17005, LXH13_34100, LXH13_01950, LXH13_05445. Alternatively: Succinate semialdehyde + NADP+ + H2O <=> Succinate + NADPH + H+ (R00714, EC 1.2.1.16, 1.2.1.79). Catalysed by succinate-semialdehyde dehydrogenase / glutarate-semialdehyde dehydrogenase: LXH13_17005, LXH13_34100, LXH13_01950, LXH13_05445.

## Further reactions
* L-Glutamate <=> Ammonia + 2-Oxoglutarate. L-Glutamate + NAD+ + H2O <=> 2-Oxoglutarate + Ammonia + NADH + H+ (R00243, EC 1.4.1.2, 1.4.1.3). Catalysed by glutamate dehydrogenase (NAD(P)+): LXH13_33420; glutamate dehydrogenase: LXH13_24765.
* L-Glutamate <=> Ammonia + 2-Oxoglutarate. L-Glutamate + NADP+ + H2O <=> 2-Oxoglutarate + Ammonia + NADPH + H+ (R00248, EC 1.4.1.13, 1.4.1.3). Catalysed by glutamate dehydrogenase (NAD(P)+): LXH13_33420; glutamate synthase (NADPH) large chain: gltB (LXH13_10675); glutamate synthase (NADPH) small chain: LXH13_10285, LXH13_10670.
* L-Glutamine + 2-Oxoglutarate => L-Glutamate. 2 L-Glutamate + NADP+ <=> L-Glutamine + 2-Oxoglutarate + NADPH + H+ (R00114, EC 1.4.1.13). Catalysed by glutamate synthase (NADPH) large chain: gltB; glutamate synthase (NADPH) small chain: LXH13_10285, LXH13_10670.
* L-Glutamate => L-Glutamine. ATP + L-Glutamate + Ammonia <=> ADP + Orthophosphate + L-Glutamine (R00253, EC 6.3.1.2). Catalysed by glutamine synthetase: LXH13_08045, glnA (LXH13_11545), LXH13_11620, LXH13_11740, LXH13_33755.
* L-Glutamine => Ammonia + L-Glutamate. L-Glutamine + H2O <=> L-Glutamate + Ammonia (R00256, EC 3.5.1.2, 6.3.5.5). Catalysed by glutaminase: LXH13_03325; carbamoyl-phosphate synthase large subunit: carB (LXH13_07315); carbamoyl-phosphate synthase small subunit: carA (LXH13_07320); phosphoribosylformylglycinamidine synthase subunit PurQ / glutaminase: purQ (LXH13_21635).
* L-Glutamine => Carbamoyl phosphate. 2 ATP + L-Glutamine + HCO3- + H2O <=> 2 ADP + Orthophosphate + L-Glutamate + Carbamoyl phosphate (R00575, EC 6.3.5.5). Catalysed by carbamoyl-phosphate synthase large subunit: carB; carbamoyl-phosphate synthase small subunit: carA.
* L-Glutamine => D-Glucosamine 6-phosphate. L-Glutamine + D-Fructose 6-phosphate <=> L-Glutamate + D-Glucosamine 6-phosphate (R00768, EC 2.6.1.16). Catalysed by glutamine---fructose-6-phosphate transaminase (isomerizing): glmS (LXH13_15540), glmS (LXH13_17220).
* L-Glutamine => 5-Phosphoribosylamine. 5-Phosphoribosylamine + Diphosphate + L-Glutamate <=> L-Glutamine + 5-Phospho-alpha-D-ribose 1-diphosphate + H2O (R01072, EC 2.4.2.14). Catalysed by amidophosphoribosyltransferase: purF (LXH13_21665).
* (S)-1-Pyrroline-5-carboxylate <=> L-Glutamate. (S)-1-Pyrroline-5-carboxylate + NAD+ + 2 H2O <=> L-Glutamate + NADH + H+ (R00707, EC 1.2.1.88). Catalysed by 1-pyrroline-5-carboxylate dehydrogenase: pruA (LXH13_27950).
* (S)-1-Pyrroline-5-carboxylate <=> L-Glutamate. (S)-1-Pyrroline-5-carboxylate + NADP+ + 2 H2O <=> L-Glutamate + NADPH + H+ (R00708, EC 1.2.1.88). Catalysed by 1-pyrroline-5-carboxylate dehydrogenase: pruA.
* L-Alanine <=> Pyruvate. L-Alanine + 2-Oxoglutarate <=> Pyruvate + L-Glutamate (R00258, EC 2.6.1.2). Catalysed by alanine-synthesizing transaminase: LXH13_15900, LXH13_31295.
* Pyruvate => L-Alanine. L-Alanine + NAD+ + H2O <=> Pyruvate + Ammonia + NADH + H+ (R00396, EC 1.4.1.1). Catalysed by alanine dehydrogenase: ald (LXH13_09110).
* L-Aspartate <=> Oxaloacetate. L-Aspartate + 2-Oxoglutarate <=> Oxaloacetate + L-Glutamate (R00355, EC 2.6.1.1). Catalysed by aspartate aminotransferase: LXH13_17495.
* L-Aspartate => Oxaloacetate. L-Aspartate + H2O + Oxygen <=> Oxaloacetate + Ammonia + Hydrogen peroxide (R00357, EC 1.4.3.16). Catalysed by L-aspartate oxidase: LXH13_18820.
* L-Asparagine => L-Aspartate. L-Asparagine + H2O <=> L-Aspartate + Ammonia (R00485, EC 3.5.1.1). Catalysed by L-asparaginase: LXH13_37175.
* L-Aspartate <=> L-Asparagine. ATP + L-Aspartate + L-Glutamine + H2O <=> AMP + Diphosphate + L-Asparagine + L-Glutamate (R00578, EC 6.3.5.4). Catalysed by asparagine synthase (glutamine-hydrolysing): asnB (LXH13_21015).
* L-Aspartate => N6-(1,2-Dicarboxyethyl)-AMP. GTP + IMP + L-Aspartate <=> GDP + Orthophosphate + N6-(1,2-Dicarboxyethyl)-AMP (R01135, EC 6.3.4.4). Catalysed by adenylosuccinate synthase: LXH13_19645.
* N6-(1,2-Dicarboxyethyl)-AMP => Fumarate. N6-(1,2-Dicarboxyethyl)-AMP <=> Fumarate + AMP (R01083, EC 4.3.2.2). Catalysed by adenylosuccinate lyase: purB (LXH13_05780).
* L-Aspartate => N-Carbamoyl-L-aspartate. Carbamoyl phosphate + L-Aspartate <=> Orthophosphate + N-Carbamoyl-L-aspartate (R01397, EC 2.1.3.2). Catalysed by aspartate carbamoyltransferase catalytic subunit: LXH13_07335.
* L-Aspartate => N-(L-Arginino)succinate. ATP + L-Citrulline + L-Aspartate <=> AMP + Diphosphate + N-(L-Arginino)succinate (R01954, EC 6.3.4.5). Catalysed by argininosuccinate synthase: argG (LXH13_35230).
* N-(L-Arginino)succinate => Fumarate. N-(L-Arginino)succinate <=> Fumarate + L-Arginine (R01086, EC 4.3.2.1). Catalysed by argininosuccinate lyase: argH (LXH13_07805).

Name of this pathway: Alanine, aspartate and glutamate metabolism - Streptomyces spinosirectus
KEGG pathway sspn00250
Class: Metabolism > Amino acid metabolism

## Modules complete in this genome
* GABA (gamma-Aminobutyrate) shunt (M00027)
